Transport, extracellular in Cellulomonas carbonis T26
Subsystem of EMBL GEMs Cellulomonas carbonis T26, a genome-scale metabolic model of Cellulomonas carbonis T26. It holds 23 reactions and 13 genes.
The model file names no subsystems; reactions are grouped by the subsystem or pathway that their identifiers have in BiGG, VMH, KEGG or MetaCyc, so a group may be only a fragment of its pathway.

- 4-Aminobutanoate [extracellular space] + H+ [extracellular space] <=> 4-Aminobutanoate [cytosol] + H+ [cytosol]. 4 aminobutyrate reversible transport in via proton symport, encoded by WP_052426269.1.
- Acetoacetate [extracellular space] + H+ [extracellular space] <=> Acetoacetate [cytosol] + H+ [cytosol]. Acetoacetate transport via proton symport, no gene assigned.
- Acetaldehyde [extracellular space] <=> Acetaldehyde [cytosol]. Acetaldehyde reversible transport, spontaneous (no gene).
- D Arabinose [extracellular space] <=> D Arabinose [cytosol]. D arabinose reversible transport, no gene assigned.
- Benzoate [extracellular space] <=> Benzoate [cytosol]. Benzoate transport (diffusion), spontaneous (no gene).
- Choline [extracellular space] + H+ [extracellular space] <=> Choline [cytosol] + H+ [cytosol]. Choline transport via proton symport, no gene assigned.
- Succinate [cytosol] + Citrate [extracellular space] => Citrate [cytosol] + Succinate [extracellular space]. Citrate transport via succinate antiport, no gene assigned.
- CO2 [extracellular space] <=> CO2 [cytosol]. CO2 transporter via diffusion, spontaneous (no gene).
- Ethanolamine [extracellular space] <=> Ethanolamine [cytosol]. Ethanolamine transport via diffusion  extracellular, no gene assigned.
- Glycerol [cytosol] <=> Glycerol [extracellular space]. Glycerol transport via channel, encoded by WP_081978785.1.
- Guanine [extracellular space] + H+ [extracellular space] => Guanine [cytosol] + H+ [cytosol]. Guanine reversible transport via proton symport, encoded by WP_043607391.1.
- H2O [extracellular space] <=> H2O [cytosol]. H2O transport via diffusion, spontaneous (no gene).
- Hydrogen sulfide [extracellular space] <=> Hydrogen sulfide [cytosol]. H2St, spontaneous (no gene).
- H+ [extracellular space] + Hypoxanthine [extracellular space] => H+ [cytosol] + Hypoxanthine [cytosol]. Hypoxanthine reversible transport via proton symport, encoded by WP_043607391.1.
- H+ [extracellular space] + Potassium [extracellular space] => H+ [cytosol] + Potassium [cytosol]. Potassium reversible transport  via proton symport, encoded by WP_081978562.1 or (WP_081978562.1 and WP_081978586.1).
- H+ [extracellular space] + Lactose [extracellular space] <=> H+ [cytosol] + Lactose [cytosol]. Lactose transport via proton symport, no gene assigned.
- Sodium [cytosol] + H+ [extracellular space] => H+ [cytosol] + Sodium [extracellular space]. Sodium proton antiporter  HNA is 11, encoded by WP_052425829.1 or WP_052426160.1 or WP_052426161.1 or WP_081978463.1 or WP_081978694.1 or WP_081978697.1.
- Ammonium [extracellular space] <=> Ammonium [cytosol]. Ammonia reversible transport, encoded by WP_052426350.1 (can also be spontaneous).
- O2 [extracellular space] <=> O2 [cytosol]. O2 transport  diffusion, spontaneous (no gene).
- Spermidine [cytosol] + H+ [extracellular space] => H+ [cytosol] + Spermidine [extracellular space]. Spermidine transport out via proton antiport, no gene assigned.
- H+ [extracellular space] + Thiamin [extracellular space] => H+ [cytosol] + Thiamin [cytosol]. Thiamine transport in via proton symport, no gene assigned.
- Urea [extracellular space] <=> Urea [cytosol]. Urea transport via facilitate diffusion, encoded by WP_043604376.1.
- H+ [extracellular space] + Xanthosine [extracellular space] <=> H+ [cytosol] + Xanthosine [cytosol]. Xanthosine transport in via proton symport, no gene assigned.

Genes: WP_052426269.1, WP_081978785.1, WP_043607391.1, WP_081978562.1, WP_081978586.1, WP_052425829.1, WP_052426160.1, WP_052426161.1, WP_081978463.1, WP_081978694.1, WP_081978697.1, WP_052426350.1, WP_043604376.1